# evm.TU.supercontig_768.1 targets

Organism: Carica papaya
Source: PlantRegMap
Method: promoter scan with the factor's binding motif, no further support

Genes with the motif in their promoter (314):
evm.TU.contig_25033, evm.TU.contig_29434, evm.TU.contig_29663, evm.TU.contig_31034, evm.TU.contig_31115, evm.TU.contig_32930, evm.TU.contig_34762, evm.TU.contig_35379, evm.TU.contig_36235, evm.TU.contig_36510, evm.TU.contig_36769, evm.TU.contig_36982, evm.TU.contig_38314, evm.TU.contig_38612, evm.TU.contig_39373, evm.TU.contig_39409, evm.TU.contig_39738, evm.TU.contig_39890, evm.TU.contig_40446, evm.TU.contig_41588, evm.TU.contig_42046, evm.TU.contig_42332, evm.TU.contig_43335, evm.TU.contig_43908, evm.TU.contig_44446,
evm.TU.contig_45477, evm.TU.supercontig_0.57, evm.TU.supercontig_1.198, evm.TU.supercontig_1.332, evm.TU.supercontig_1.335, evm.TU.supercontig_1.339, evm.TU.supercontig_1.359, evm.TU.supercontig_1.414, evm.TU.supercontig_10.133, evm.TU.supercontig_10.233, evm.TU.supercontig_10.73, evm.TU.supercontig_101.47, evm.TU.supercontig_101.48, evm.TU.supercontig_102.17, evm.TU.supercontig_102.3, evm.TU.supercontig_102.7, evm.TU.supercontig_1027.2, evm.TU.supercontig_1036.1, evm.TU.supercontig_106.25, evm.TU.supercontig_107.124, evm.TU.supercontig_11.22, evm.TU.supercontig_11.38, evm.TU.supercontig_11.40, evm.TU.supercontig_11.61, evm.TU.supercontig_112.5,
evm.TU.supercontig_112.50, evm.TU.supercontig_113.54, evm.TU.supercontig_1136.1, evm.TU.supercontig_114.9, evm.TU.supercontig_115.61, evm.TU.supercontig_12.167, evm.TU.supercontig_12.168, evm.TU.supercontig_12.256, evm.TU.supercontig_12.41, evm.TU.supercontig_122.26, evm.TU.supercontig_125.8, evm.TU.supercontig_127.32, evm.TU.supercontig_127.35, evm.TU.supercontig_129.21, evm.TU.supercontig_129.23, evm.TU.supercontig_1291.1, evm.TU.supercontig_13.229, evm.TU.supercontig_13.230, evm.TU.supercontig_13.40, evm.TU.supercontig_131.5, evm.TU.supercontig_1313.1, evm.TU.supercontig_132.10, evm.TU.supercontig_132.45, evm.TU.supercontig_132.47, evm.TU.supercontig_133.25,
evm.TU.supercontig_1348.1, evm.TU.supercontig_135.20, evm.TU.supercontig_135.4, evm.TU.supercontig_1371.1, evm.TU.supercontig_138.14, evm.TU.supercontig_138.15, evm.TU.supercontig_139.5, evm.TU.supercontig_139.60, evm.TU.supercontig_140.20, evm.TU.supercontig_146.48, evm.TU.supercontig_15.84, evm.TU.supercontig_152.33, evm.TU.supercontig_152.39, evm.TU.supercontig_152.5, evm.TU.supercontig_157.33, evm.TU.supercontig_157.40, evm.TU.supercontig_16.122, evm.TU.supercontig_16.75, evm.TU.supercontig_161.26, evm.TU.supercontig_1612.1, evm.TU.supercontig_162.34, evm.TU.supercontig_1666.1, evm.TU.supercontig_169.18, evm.TU.supercontig_169.3, evm.TU.supercontig_169.48,
evm.TU.supercontig_17.125, evm.TU.supercontig_17.178, evm.TU.supercontig_170.32, evm.TU.supercontig_171.19, evm.TU.supercontig_178.13, evm.TU.supercontig_179.43, evm.TU.supercontig_179.46, evm.TU.supercontig_18.114, evm.TU.supercontig_18.147, evm.TU.supercontig_18.6, evm.TU.supercontig_182.20, evm.TU.supercontig_183.34, evm.TU.supercontig_185.4, evm.TU.supercontig_189.10, evm.TU.supercontig_189.12, evm.TU.supercontig_189.9, evm.TU.supercontig_19.230, evm.TU.supercontig_19.258, evm.TU.supercontig_19.266, evm.TU.supercontig_190.33, evm.TU.supercontig_194.2, evm.TU.supercontig_196.9, evm.TU.supercontig_198.34, evm.TU.supercontig_2.2, evm.TU.supercontig_2.230,
evm.TU.supercontig_2.233, evm.TU.supercontig_2.3, evm.TU.supercontig_2.353, evm.TU.supercontig_2.39, evm.TU.supercontig_20.8, evm.TU.supercontig_200.26, evm.TU.supercontig_200.4, evm.TU.supercontig_203.6, evm.TU.supercontig_209.5, evm.TU.supercontig_21.159, evm.TU.supercontig_21.242, evm.TU.supercontig_21.86, evm.TU.supercontig_2154.1, evm.TU.supercontig_2199.1, evm.TU.supercontig_224.10, evm.TU.supercontig_231.1, evm.TU.supercontig_233.21, evm.TU.supercontig_247.4, evm.TU.supercontig_25.168, evm.TU.supercontig_252.4, evm.TU.supercontig_26.192, evm.TU.supercontig_26.227, evm.TU.supercontig_26.278, evm.TU.supercontig_26.76, evm.TU.supercontig_263.31,
evm.TU.supercontig_27.106, evm.TU.supercontig_27.107, evm.TU.supercontig_27.12, evm.TU.supercontig_27.232, evm.TU.supercontig_278.2, evm.TU.supercontig_28.10, evm.TU.supercontig_28.30, evm.TU.supercontig_28.82, evm.TU.supercontig_2829.1, evm.TU.supercontig_3.104, evm.TU.supercontig_3.122, evm.TU.supercontig_3.254, evm.TU.supercontig_3.337, evm.TU.supercontig_3.492, evm.TU.supercontig_3.499, evm.TU.supercontig_30.157, evm.TU.supercontig_30.30, evm.TU.supercontig_3040.1, evm.TU.supercontig_318.7, evm.TU.supercontig_3209.1, evm.TU.supercontig_321.6, evm.TU.supercontig_3234.1, evm.TU.supercontig_33.140, evm.TU.supercontig_33.22, evm.TU.supercontig_334.4,
evm.TU.supercontig_337.6, evm.TU.supercontig_34.122, evm.TU.supercontig_34.135, evm.TU.supercontig_34.8, evm.TU.supercontig_34.81, evm.TU.supercontig_35.42, evm.TU.supercontig_352.2, evm.TU.supercontig_357.5, evm.TU.supercontig_36.18, evm.TU.supercontig_36.189, evm.TU.supercontig_36.26, evm.TU.supercontig_365.8, evm.TU.supercontig_37.148, evm.TU.supercontig_37.26, evm.TU.supercontig_37.50, evm.TU.supercontig_37.85, evm.TU.supercontig_37.9, evm.TU.supercontig_380.7, evm.TU.supercontig_39.41, evm.TU.supercontig_39.80, evm.TU.supercontig_3946.2, evm.TU.supercontig_3946.3, evm.TU.supercontig_4.164, evm.TU.supercontig_4.207, evm.TU.supercontig_41.74,
evm.TU.supercontig_42.133, evm.TU.supercontig_43.88, evm.TU.supercontig_43.90, evm.TU.supercontig_4321.1, evm.TU.supercontig_45.38, evm.TU.supercontig_45.62, evm.TU.supercontig_458.1, evm.TU.supercontig_46.19, evm.TU.supercontig_46.34, evm.TU.supercontig_46.38, evm.TU.supercontig_46.64, evm.TU.supercontig_46.69, evm.TU.supercontig_47.58, evm.TU.supercontig_48.52, evm.TU.supercontig_48.61, evm.TU.supercontig_49.19, evm.TU.supercontig_5.206, evm.TU.supercontig_51.153, evm.TU.supercontig_519.2, evm.TU.supercontig_52.141, evm.TU.supercontig_52.142, evm.TU.supercontig_52.97, evm.TU.supercontig_53.148, evm.TU.supercontig_53.22, evm.TU.supercontig_53.9,
evm.TU.supercontig_54.20, evm.TU.supercontig_54.63, evm.TU.supercontig_55.93, evm.TU.supercontig_56.12, evm.TU.supercontig_576.2, evm.TU.supercontig_59.5, evm.TU.supercontig_597.1, evm.TU.supercontig_6.140, evm.TU.supercontig_6.170, evm.TU.supercontig_6.289, evm.TU.supercontig_6.305, evm.TU.supercontig_6.311, evm.TU.supercontig_6.313, evm.TU.supercontig_6.345, evm.TU.supercontig_6.42, evm.TU.supercontig_62.128, evm.TU.supercontig_62.41, evm.TU.supercontig_62.47, evm.TU.supercontig_62.66, evm.TU.supercontig_62.78, evm.TU.supercontig_64.169, evm.TU.supercontig_64.80, evm.TU.supercontig_641.1, evm.TU.supercontig_65.114, evm.TU.supercontig_65.38,
evm.TU.supercontig_66.43, evm.TU.supercontig_67.25, evm.TU.supercontig_681.4, evm.TU.supercontig_69.47, evm.TU.supercontig_69.93, evm.TU.supercontig_7.130, evm.TU.supercontig_7.138, evm.TU.supercontig_7.265, evm.TU.supercontig_7.27, evm.TU.supercontig_7.33, evm.TU.supercontig_7.41, evm.TU.supercontig_7.42, evm.TU.supercontig_7.56, evm.TU.supercontig_70.104, evm.TU.supercontig_71.31, evm.TU.supercontig_71.4, evm.TU.supercontig_71.57, evm.TU.supercontig_72.43, evm.TU.supercontig_74.94, evm.TU.supercontig_75.40, evm.TU.supercontig_754.3, evm.TU.supercontig_755.1, evm.TU.supercontig_77.84, evm.TU.supercontig_78.10, evm.TU.supercontig_78.74,
evm.TU.supercontig_8.140, evm.TU.supercontig_8.295, evm.TU.supercontig_8.299, evm.TU.supercontig_8.302, evm.TU.supercontig_8.314, evm.TU.supercontig_8.93, evm.TU.supercontig_80.95, evm.TU.supercontig_81.145, evm.TU.supercontig_81.156, evm.TU.supercontig_83.73, evm.TU.supercontig_84.55, evm.TU.supercontig_85.28, evm.TU.supercontig_86.12, evm.TU.supercontig_87.68, evm.TU.supercontig_88.23, evm.TU.supercontig_88.34, evm.TU.supercontig_89.47, evm.TU.supercontig_89.52, evm.TU.supercontig_9.151, evm.TU.supercontig_9.216, evm.TU.supercontig_9.242, evm.TU.supercontig_9.322, evm.TU.supercontig_9.325, evm.TU.supercontig_9.349, evm.TU.supercontig_90.39,
evm.TU.supercontig_90.62, evm.TU.supercontig_92.89, evm.TU.supercontig_928.1, evm.TU.supercontig_939.2, evm.TU.supercontig_94.3, evm.TU.supercontig_95.12, evm.TU.supercontig_95.60, evm.TU.supercontig_98.14, evm.TU.supercontig_98.57, gevm.TU.contig_26638.3, gevm.TU.contig_28448.2, gevm.TU.contig_29962.2, gevm.TU.contig_30822.1, gevm.TU.contig_33276.1
